Suberin biosynthesis

Organism: Medicago truncatula
Source: Plant Reactome R-MTR-1119418; GO: suberin biosynthetic process (GO:0010345)

Inferred computationally, by protein orthology, from the curated rice pathway; names of forms and residue numbers follow that pathway's proteins.

Part of: Secondary metabolism

Steps, following the curated links (steps without a link are placed after those that make their inputs):

Reaction 1: Phenylalanine ammonia-lyase
Equation: L-Phe -> NH3 + trans-cinnamate
Location: cytosol
Enzyme or catalyst: Homologues of phenylalanine ammonia-lyase (LOC_OS04G43760.1), phenylalanine ammonia-lyase activity (EC 4.3.1.24)
Where:
  L-Phe = L-phenylalanine zwitterion
  trans-cinnamate = trans-cinnamic acid
  Homologues of phenylalanine ammonia-lyase (LOC_OS04G43760.1) = any of LOC11434138, LOC11429351, LOC25499317, LOC25487825, LOC25499316, LOC11414166, LOC120576914
Follows, from another pathway: aromatic amino acid transferase (in Phenylalanine biosynthesis I)
Followed by: step 2

Reaction 2: Trans-cinnamate 4-monooxygenase
Equation: trans-cinnamate + O2 + NADPH + H+ -> H2O + NADP+ + 4-coumarate
Location: cytosol
Enzyme or catalyst: LOC11442075, trans-cinnamate 4-monooxygenase activity (EC 1.14.14.91)
Where:
  4-coumarate = trans-4-coumaric acid

Reaction 3: ferulate+coenzyme A+ATP->feruloyl-CoA+AMP+diphosphate
Equation: ATP + CoA-SH + ferulate -> AMP + PPi + feruloyl-CoA
Location: cytosol
Enzyme or catalyst: AMP-binding domain containing protein (LOC_OS02G46970.1), CoA-ligase activity
Where:
  CoA-SH = coenzyme A(4-)
  ferulate = trans-ferulic acid
  feruloyl-CoA = trans-feruloyl-CoA
  AMP-binding domain containing protein (LOC_OS02G46970.1) = any of LOC11426040, Homologues of 4 coumarate-CoA ligase like 1 (LOC_OS08G14760.1)
  Homologues of 4 coumarate-CoA ligase like 1 (LOC_OS08G14760.1) = any of LOC25494254, LOC11429318, gene12977

Reaction 4: caffeate+coenzyme A+ATP->caffeoyl-CoA+AMP+diphosphate
Equation: ATP + CoA-SH + caffeate -> AMP + PPi + caffeoyl-CoA
Location: cytosol
Enzyme or catalyst: AMP-binding domain containing protein (LOC_OS02G46970.1), CoA-ligase activity
Where:
  caffeate = cis-caffeic acid

Genes (12): LOC11414166, LOC11426040, LOC11429318, LOC11429351, LOC11434138, LOC11442075, LOC120576914, LOC25487825, LOC25494254, LOC25499316, LOC25499317, gene12977